FAD biosynthesis in Falsiroseomonas algicola

Class: Cofactor biosynthesis. Proteins placed by automatic annotation (unreviewed entries).

Sub-pathway: FAD from FMN
Step 1 of 1: FAD synthase (EC 2.7.7.2); riboflavin kinase (EC 2.7.1.26). Genes: G3576_23490 (A0A6M1LRC6)
  FMN + ATP + H(+) = FAD + diphosphate [RHEA:17237]
  riboflavin + ATP = FMN + ADP + H(+) [RHEA:14357]
